Glycolate biosynthesis in Roseateles asaccharophilus

Class: Organic acid metabolism. Proteins placed by automatic annotation (unreviewed entries).

Sub-pathway: glycolate from 2-phosphoglycolate
Step 1 of 1: phosphoglycolate phosphatase (EC 3.1.3.18). Genes: DFR39_109168 (A0A4R6MWM5), DFR39_102489 (A0A4R6N928)
  2-phosphoglycolate + H2O = glycolate + phosphate [RHEA:14369]
